Brassinosteroid biosynthesis in Physcomitrella patens subsp. patens
Subsystem of Path2Models BMID000000140910, a genome-scale metabolic model of Physcomitrella patens subsp. patens. It holds 3 reactions and 2 genes.
The model assigns no subsystems; reactions are grouped by the KEGG pathway of their KEGG reaction, so a group may be only a fragment of its pathway. Arrows are two-way because the pipeline did not curate directions.

1. 22alpha-Hydroxy-campest-4-en-3-one,NADPH:steroid 5alpha-reductase (MNXR17302_i), EC 1.3.1.-, 1.3.99.-
   H(+) + (22α)-hydroxy-campest-4-en-3-one + NADPH <=> (5alpha,22S,24R)-22-hydroxyergostan-3-one + NADP(+)  (intracellular)
   Genes: PHYPADRAFT_166483

2. Campest-4-en-3-one,NADPH:steroid 5alpha-reductase (MNXR17288_i), EC 1.3.1.-, 1.3.99.-
   H(+) + campest-4-en-3-one + NADPH <=> (5α)-campestan-3-one + NADP(+)  (intracellular)
   Genes: PHYPADRAFT_166483

3. 22alpha-Hydroxy-campesterol:3-oxosteroid Delta5-Delta4-isomerase,NAD+ 3-oxidoreductase (MNXR17301_i)
   2 H(+) + (22α)-hydroxy-campest-4-en-3-one <=> (22α)-hydroxy-campesterol  (intracellular)
   Genes: PHYPADRAFT_148664